Organism: Nilaparvata lugens. Proteins placed by automatic annotation (unreviewed entries).

Sub-pathway: (R)-mevalonate from acetyl-CoA
Step 3 of 3: hydroxymethylglutaryl-CoA reductase (NADPH) (EC 1.1.1.34). Genes: HMGCR (M9PLN7)
  (R)-mevalonate + 2 NADP(+) + CoA = (3S)-3-hydroxy-3-methylglutaryl-CoA + 2 NADPH + 2 H(+) [RHEA:15989]

Pathway: (R)-mevalonate biosynthesis (metabolic intermediate biosynthesis) in Nilaparvata lugens.
